# Starch and sucrose metabolism - Haploplasma axanthum
KEGG pathway aaxa00500
Organism: Haploplasma axanthum (Prokaryotes > Bacteria > Mycoplasmatota > Haploplasma)
Projected from a reference pathway through KEGG orthologs, so not all of it need apply to this organism.
Class: Metabolism > Carbohydrate metabolism

Glycogen degradation, glycogen => glucose-6P (module M00855, complete in this genome):
(1) Starch => D-Glucose 1-phosphate. Starch + Orthophosphate <=> Amylose + D-Glucose 1-phosphate (R02111, EC 2.4.1.1). Catalysed by glycogen phosphorylase: malP (NCTC10138_01518); 4-alpha-glucanotransferase: malQ (NCTC10138_01513); pullulanase: pulA (NCTC10138_01523).
(2) D-Glucose 1-phosphate <=> D-Glucose 6-phosphate (R08639, EC 5.4.2.2). Catalysed by phosphoglucomutase: pgcA (NCTC10138_01466).

Further reactions:
ADP-glucose => Amylose. ADP-glucose + Amylose <=> ADP + Amylose (R02421, EC 2.4.1.21). Catalysed by starch synthase: glgA1 (NCTC10138_01461).
D-Glucose 6-phosphate <=> D-Fructose 6-phosphate (R00771, EC 5.3.1.9). Catalysed by glucose-6-phosphate isomerase: pgi (NCTC10138_01550).
Cellobiose => D-Glucose. Cellobiose + H2O <=> 2 D-Glucose (R00306, EC 3.2.1.21). Catalysed by beta-glucosidase: bglB_5 (NCTC10138_01512), bglB_1 (NCTC10138_00202), bglB_2 (NCTC10138_00589), bglB_3 (NCTC10138_00591), bglB_4 (NCTC10138_00594), bglX (NCTC10138_01603).
Cellobiose => D-Glucose 1-phosphate + D-Glucose. Cellobiose + Orthophosphate <=> D-Glucose 1-phosphate + D-Glucose (R00952, EC 2.4.1.20). Catalysed by cellobiose phosphorylase: NCTC10138_01495, NCTC10138_01501, NCTC10138_01089.
Cellulose => Cellodextrin. Cellulose + H2O <=> Cellulose + Cellodextrin (R11307, EC 3.2.1.4). Catalysed by endoglucanase: celA (NCTC10138_01506).
Cellodextrin => Cellobiose + D-Glucose. Cellodextrin + (n-2) H2O <=> (n-2) D-Glucose + Cellobiose (R02887, EC 3.2.1.21). Catalysed by beta-glucosidase: bglB_5, bglB_1, bglB_2, bglB_3, bglB_4, bglX.
Cellodextrin <=> Cellobiose (R11308, EC 3.2.1.4). Catalysed by endoglucanase: celA.
Starch <=> Dextrin + Maltose (R02112, EC 3.2.1.1, 3.2.1.133). Catalysed by alpha-amylase: NCTC10138_01526; cyclomaltodextrinase / maltogenic alpha-amylase / neopullulanase: nplT (NCTC10138_01515), aglB (NCTC10138_00168).
Maltose => D-Glucose + Amylose. Amylose + n D-Glucose <=> n Maltose (R05196, EC 2.4.1.25). Catalysed by 4-alpha-glucanotransferase: malQ.
Dextrin => D-Glucose. Dextrin + H2O <=> D-Glucose + Dextrin (R01791, EC 3.2.1.10). Catalysed by oligo-1,6-glucosidase: malL_1 (NCTC10138_01514), malL_2 (NCTC10138_01605).
Cyclomaltodextrin => Maltodextrin. Cyclomaltodextrin + H2O <=> Maltodextrin (R03122, EC 3.2.1.54). Catalysed by cyclomaltodextrinase / maltogenic alpha-amylase / neopullulanase: nplT, aglB.
Maltodextrin => Maltose. Maltodextrin + H2O <=> Maltose (R11262, EC 3.2.1.1, 3.2.1.133). Catalysed by alpha-amylase: NCTC10138_01526; cyclomaltodextrinase / maltogenic alpha-amylase / neopullulanase: nplT, aglB.
Sucrose => D-Glucose + D-Fructose. Sucrose + H2O <=> D-Fructose + D-Glucose (R00801, EC 3.2.1.10, 3.2.1.26). Catalysed by oligo-1,6-glucosidase: malL_1, malL_2; beta-fructofuranosidase: NCTC10138_01683, sacA (NCTC10138_01684).
D-Fructose => D-Fructose 6-phosphate. ATP + D-Fructose <=> ADP + D-Fructose 6-phosphate (R00760, EC 2.7.1.4). Catalysed by fructokinase: iolC_1 (NCTC10138_00062), iolC_2 (NCTC10138_01682).
Sucrose 6-phosphate => D-Fructose + D-Glucose 6-phosphate. Sucrose 6-phosphate + H2O <=> D-Fructose + D-Glucose 6-phosphate (R03921, EC 3.2.1.26). Catalysed by beta-fructofuranosidase: NCTC10138_01683, sacA.
Isomaltose => D-Glucose. Isomaltose + H2O <=> alpha-D-Glucose + D-Glucose (R01718, EC 3.2.1.10). Catalysed by oligo-1,6-glucosidase: malL_1, malL_2.
beta-D-Glucoside => D-Glucose. beta-D-Glucoside + H2O <=> D-Glucose + ROH (R03527, EC 3.2.1.21). Catalysed by beta-glucosidase: bglB_5, bglB_1, bglB_2, bglB_3, bglB_4, bglX.

Modules complete in this genome:
Glycogen degradation, glycogen => glucose-6P (M00855)
